Organism: Salinicoccus cyprini. Proteins placed by automatic annotation (unreviewed entries).

Sub-pathway: L-valine from pyruvate
Step 1 of 4: acetolactate synthase (EC 2.2.1.6). Genes: ilvB (FO441_02005, A0A558AXT6), ilvN (FO441_02010, A0A558AXU3)
  2 pyruvate + H(+) = (2S)-2-acetolactate + CO2 [RHEA:25249]
Step 2 of 4: ketol-acid reductoisomerase (NADP(+)) (EC 1.1.1.86); ketol-acid reductoisomerase [NAD(P)(+)] (EC 1.1.1.383). Genes: ilvC (FO441_02015, A0A558AXU8)
  (2R)-2,3-dihydroxy-3-methylbutanoate + NADP(+) = (2S)-2-acetolactate + NADPH + H(+) [RHEA:22068]
  (2R,3R)-2,3-dihydroxy-3-methylpentanoate + NADP(+) = (S)-2-ethyl-2-hydroxy-3-oxobutanoate + NADPH + H(+) [RHEA:13493]
Step 3 of 4: dihydroxy-acid dehydratase (EC 4.2.1.9). Genes: ilvD (FO441_02000, A0A558AXT2)
  (2R)-2,3-dihydroxy-3-methylbutanoate = 3-methyl-2-oxobutanoate + H2O [RHEA:24809]
  (2R,3R)-2,3-dihydroxy-3-methylpentanoate = (S)-3-methyl-2-oxopentanoate + H2O [RHEA:27694]
Step 4 of 4: branched-chain-amino-acid transaminase (EC 2.6.1.42). Genes: FO441_09865 (A0A558ASV8)
  L-valine + 2-oxoglutarate = 3-methyl-2-oxobutanoate + L-glutamate [RHEA:24813]
  L-leucine + 2-oxoglutarate = 4-methyl-2-oxopentanoate + L-glutamate [RHEA:18321]
  L-isoleucine + 2-oxoglutarate = (S)-3-methyl-2-oxopentanoate + L-glutamate [RHEA:24801]

Pathway: L-valine biosynthesis (amino-acid biosynthesis) in Salinicoccus cyprini.
